Organism: Acinetobacter populi. Proteins placed by automatic annotation (unreviewed entries).

Sub-pathway: (S)-tetrahydrodipicolinate from L-aspartate
Step 1 of 4: aspartate kinase (EC 2.7.2.4). Genes: CAP51_07435 (A0A1Z9YZC6)
  L-aspartate + ATP = 4-phospho-L-aspartate + ADP [RHEA:23776]
Step 2 of 4: aspartate-semialdehyde dehydrogenase (EC 1.2.1.11). Genes: asd (CAP51_03945, A0A1Z9Z2V6)
  L-aspartate 4-semialdehyde + phosphate + NADP(+) = 4-phospho-L-aspartate + NADPH + H(+) [RHEA:24284]
Step 3 of 4: 4-hydroxy-tetrahydrodipicolinate synthase (EC 4.3.3.7). Genes: dapA (CAP51_12570, A0A1Z9YX19)
  L-aspartate 4-semialdehyde + pyruvate = (2S,4S)-4-hydroxy-2,3,4,5-tetrahydrodipicolinate + H2O + H(+) [RHEA:34171]
Step 4 of 4: 4-hydroxy-tetrahydrodipicolinate reductase (EC 1.17.1.8). Genes: dapB (CAP51_13555, A0A1Z9YVQ7)
  (S)-2,3,4,5-tetrahydrodipicolinate + NADP(+) + H2O = (2S,4S)-4-hydroxy-2,3,4,5-tetrahydrodipicolinate + NADPH + H(+) [RHEA:35331]
  (S)-2,3,4,5-tetrahydrodipicolinate + NAD(+) + H2O = (2S,4S)-4-hydroxy-2,3,4,5-tetrahydrodipicolinate + NADH + H(+) [RHEA:35323]

Sub-pathway: LL-2,6-diaminopimelate from (S)-tetrahydrodipicolinate (succinylase route)
Step 1 of 3: 2,3,4,5-tetrahydropyridine-2,6-dicarboxylate N-succinyltransferase (EC 2.3.1.117). Genes: dapD (CAP51_00645, A0A1Z9Z131)
  (S)-2,3,4,5-tetrahydrodipicolinate + succinyl-CoA + H2O = (S)-2-succinylamino-6-oxoheptanedioate + CoA [RHEA:17325]
Step 3 of 3: succinyl-diaminopimelate desuccinylase (EC 3.5.1.18). Genes: dapE (CAP51_15360, A0A1Z9YV06)
  N-succinyl-(2S,6S)-2,6-diaminopimelate + H2O = (2S,6S)-2,6-diaminopimelate + succinate [RHEA:22608]

Sub-pathway: DL-2,6-diaminopimelate from LL-2,6-diaminopimelate
Step 1 of 1: diaminopimelate epimerase (EC 5.1.1.7). Genes: dapF (CAP51_00795, A0A1Z9Z151)
  (2S,6S)-2,6-diaminopimelate = meso-2,6-diaminopimelate [RHEA:15393]

Sub-pathway: L-lysine from DL-2,6-diaminopimelate
Step 1 of 1: diaminopimelate decarboxylase (EC 4.1.1.20). Genes: lysA (CAP51_00800, A0A1Z9Z159)
  meso-2,6-diaminopimelate + H(+) = L-lysine + CO2 [RHEA:15101]

Pathway: L-lysine biosynthesis via DAP pathway (amino-acid biosynthesis) in Acinetobacter populi.
